Pathway: Phosphonate and phosphinate metabolism - Lemur catta (Ring-tailed lemur)
KEGG pathway lcat00440
Organism: Lemur catta (Ring-tailed lemur) (Eukaryotes > Animals > Mammals > Primates)
Projected from a reference pathway through KEGG orthologs, so not all of it need apply to this organism.
Class: Metabolism > Metabolism of other amino acids

Natural products containing carbon-phosphorous bonds, so-called C-P compounds, are derivatives of phosphonate and phosphinate with substitution of alkyl group for hydrogen of phosphorus-hydrogen bonds. C-P compounds have been found in many organisms, but only protists and bacteria, mostly Actinobacteria, have biosynthetic capacity. A common reaction in the biosynthetic pathway is C-P bond forming reaction from phosphoenolpyruvate (PEP) to phosphonopyruvate (PnPy) catalyzed by PEP phosphomutase. 2-Aminoethylphosphonate (AEP) is the most abundant C-P compound in the natural world. AEP derivatives include phosphonoprotein, phosphonoglycan, and phosphonolipid. Other known C-P compounds are bioactive substances used in medicine (antibiotics) and agriculture (herbicide) such as fosfomycin, FR-33289, rhizocticin, and bialaphos.

## Reactions
2-Aminoethylphosphonate => CMP-2-aminoethylphosphonate. CTP + 2-Aminoethylphosphonate <=> Diphosphate + CMP-2-aminoethylphosphonate (R04247, EC 2.7.7.14). Catalysed by ethanolamine-phosphate cytidylyltransferase: PCYT2 (123650704).
CMP-2-aminoethylphosphonate => Diacylglyceryl-2-aminoethylphosphonate. CMP-2-aminoethylphosphonate + 1,2-Diacyl-sn-glycerol <=> CMP + Diacylglyceryl-2-aminoethylphosphonate (R04920, EC 2.7.8.1). Catalysed by ethanolaminephosphotransferase: SELENOI (123636690); choline/ethanolamine phosphotransferase: CEPT1 (123635030).
N-Trimethyl-2-aminoethylphosphonate => CMP-N-trimethyl-2-aminoethylphosphonate. CTP + N-Trimethyl-2-aminoethylphosphonate <=> Diphosphate + CMP-N-trimethyl-2-aminoethylphosphonate (R02590, EC 2.7.7.15). Catalysed by choline-phosphate cytidylyltransferase: PCYT1A (123630436).
CMP-N-trimethyl-2-aminoethylphosphonate => Diacylglyceryl-N-trimethyl-2-aminoethylphosphonate. CMP-N-trimethyl-2-aminoethylphosphonate + 1,2-Diacyl-sn-glycerol <=> CMP + Diacylglyceryl-N-trimethyl-2-aminoethylphosphonate (R04922, EC 2.7.8.2). Catalysed by diacylglycerol cholinephosphotransferase: CHPT1 (123639382); choline/ethanolamine phosphotransferase: CEPT1.
